# Protein translocation > mitochondrion > inner mitochondrion membrane TIM22 insertion system

Organism: Physcomitrium patens
Source: MapMan bin assignment (MapMan store resource 542)

Protein translocation > mitochondrion > inner mitochondrion membrane TIM22 insertion system > component Tim22 (1):
- pp3c12_17590v3.1

Protein translocation > mitochondrion > inner mitochondrion membrane TIM22 insertion system > component Tim8 (2):
- pp3c22_9040v3.1
- pp3c18_15660v3.1

Protein translocation > mitochondrion > inner mitochondrion membrane TIM22 insertion system > component Tim9 (2):
pp3c20_6200v3.1, pp3c24_15930v3.1

Protein translocation > mitochondrion > inner mitochondrion membrane TIM22 insertion system > component Tim10 (1):
- pp3c1_35930v3.1

Protein translocation > mitochondrion > inner mitochondrion membrane TIM22 insertion system > component Tim13 (1):
- pp3c25_10700v3.1

Identifier: 23.2.4
Parent bin: Protein translocation > mitochondrion
Child terms with annotated genes: Protein translocation > mitochondrion > inner mitochondrion membrane TIM22 insertion system > component Tim22 (1); Protein translocation > mitochondrion > inner mitochondrion membrane TIM22 insertion system > component Tim8 (2); Protein translocation > mitochondrion > inner mitochondrion membrane TIM22 insertion system > component Tim9 (2); Protein translocation > mitochondrion > inner mitochondrion membrane TIM22 insertion system > component Tim10 (1); Protein translocation > mitochondrion > inner mitochondrion membrane TIM22 insertion system > component Tim13 (1)
